Organism: Brachypodium distachyon
Source: MapMan bin assignment (PLAZA 5.0)

Genes assigned to this bin (1):
- LOC100846775 (uncharacterized LOC100846775)

MapMan bin: RNA processing > RNA modification > N6-threonylcarbamoylation > KEOPS/EKC threonylcarbamoyl-AMP synthase complex > component PCC1
Identifier: 16.5.2.2.4
Parent bin: RNA processing > RNA modification > N6-threonylcarbamoylation > KEOPS/EKC threonylcarbamoyl-AMP synthase complex
